Organism: Amaricoccus solimangrovi. Proteins placed by automatic annotation (unreviewed entries).

Member: pyruvate, water dikinase (EC 2.7.9.2). Genes: ppsA (FJM51_09395, A0A501WNX7)
  pyruvate + ATP + H2O = phosphoenolpyruvate + AMP + phosphate + 2 H(+) [RHEA:11364]
Member: glucose-6-phosphate isomerase (EC 5.3.1.9). Genes: pgi (FJM51_07485, A0A501WXQ6)
  alpha-D-glucose 6-phosphate = beta-D-fructose 6-phosphate [RHEA:11816]
Member: triose-phosphate isomerase (EC 5.3.1.1). Genes: tpiA (FJM51_20155, A0A501WJR8)
  D-glyceraldehyde 3-phosphate = dihydroxyacetone phosphate [RHEA:18585]
Member: phosphoenolpyruvate carboxykinase (ATP) (EC 4.1.1.49). Genes: pckA (FJM51_18125, A0A501WM64)
  oxaloacetate + ATP = phosphoenolpyruvate + ADP + CO2 [RHEA:18617]
Member: pyruvate carboxylase (EC 6.4.1.1). Genes: FJM51_02090 (A0A501WYV0)
  hydrogencarbonate + pyruvate + ATP = oxaloacetate + ADP + phosphate + H(+) [RHEA:20844]

Pathway: gluconeogenesis (carbohydrate biosynthesis) in Amaricoccus solimangrovi.
